Phenylalanine, tyrosine and tryptophan biosynthesis - Phalacrocorax carbo (great cormorant)
KEGG pathway pcao00400
Organism: Phalacrocorax carbo (great cormorant) (Eukaryotes > Animals > Birds > other Neoaves)
Genes are placed on KEGG's reference pathway by orthology. The organism may not use every step.
Class: Metabolism > Amino acid metabolism

Reactions
* Phenylpyruvate <=> L-Phenylalanine. L-Phenylalanine + 2-Oxoglutarate <=> Phenylpyruvate + L-Glutamate (R00694, EC 2.6.1.1, 2.6.1.5). Catalysed by tyrosine aminotransferase: TAT (104043323); aspartate aminotransferase, cytoplasmic: GOT1 (104043768); aspartate aminotransferase, mitochondrial: GOT2 (104044275).
* 3-(4-Hydroxyphenyl)pyruvate <=> L-Tyrosine. L-Tyrosine + 2-Oxoglutarate <=> 3-(4-Hydroxyphenyl)pyruvate + L-Glutamate (R00734, EC 2.6.1.1, 2.6.1.5). Catalysed by tyrosine aminotransferase: TAT; aspartate aminotransferase, cytoplasmic: GOT1; aspartate aminotransferase, mitochondrial: GOT2.
* L-Phenylalanine => Phenylpyruvate. L-Phenylalanine + H2O + Oxygen <=> Phenylpyruvate + Ammonia + Hydrogen peroxide (R00689, EC 1.4.3.2). Catalysed by L-amino-acid oxidase: 104047030.
* L-Phenylalanine => L-Tyrosine. Tetrahydrobiopterin + L-Phenylalanine + Oxygen <=> Dihydrobiopterin + L-Tyrosine + H2O (R01795, EC 1.14.16.1). Catalysed by phenylalanine-4-hydroxylase: PAH (104040167).
* L-Tyrosine => 3-(4-Hydroxyphenyl)pyruvate. L-Tyrosine + H2O + Oxygen <=> 3-(4-Hydroxyphenyl)pyruvate + Ammonia + Hydrogen peroxide (R00729, EC 1.4.3.2). Catalysed by L-amino-acid oxidase: 104047030.
